Organism: Ephemeroptericola cinctiostellae. Proteins placed by automatic annotation (unreviewed entries).

Sub-pathway: 1-deoxy-D-xylulose 5-phosphate from D-glyceraldehyde 3-phosphate and pyruvate
Step 1 of 1: 1-deoxy-D-xylulose-5-phosphate synthase (EC 2.2.1.7). Genes: dxs (DTO96_101152, A0A345DAN3)
  D-glyceraldehyde 3-phosphate + pyruvate + H(+) = 1-deoxy-D-xylulose 5-phosphate + CO2 [RHEA:12605]

Pathway: 1-deoxy-D-xylulose 5-phosphate biosynthesis (metabolic intermediate biosynthesis) in Ephemeroptericola cinctiostellae.
